Organism: Sesamum indicum. Proteins placed by automatic annotation (unreviewed entries).

Sub-pathway: succinate from succinyl-CoA (ligase route)
Step 1 of 1: succinate--CoA ligase (ADP-forming) (EC 6.2.1.5). Genes: LOC105163442 (A0A6I9T9J9), LOC105165665 (A0A6I9TDN5), LOC105171900 (A0A6I9UBI0)
  succinate + ATP + CoA = succinyl-CoA + ADP + phosphate [RHEA:17661]

Sub-pathway: fumarate from succinate (eukaryal route)
Step 1 of 1: succinate dehydrogenase (EC 1.3.5.1). Genes: LOC105177982 (A0A6I9UMV9), LOC105176105 (A0A6I9UQZ1), LOC105176288 (A0A6I9URI3), LOC105176471 (A0A6I9US49)
  a quinone + succinate = fumarate + a quinol [RHEA:40523]

Pathway: tricarboxylic acid cycle (carbohydrate metabolism) in Sesamum indicum.
